Galactose metabolism - Dactylosporangium aurantiacum
KEGG pathway daur00052
Organism: Dactylosporangium aurantiacum (Prokaryotes > Bacteria > Actinomycetota > Dactylosporangium)
Projected from a reference pathway through KEGG orthologs, so not all of it need apply to this organism.
Class: Metabolism > Carbohydrate metabolism

## Galactose degradation, Leloir pathway, galactose => alpha-D-glucose-1P (module M00632, complete in this genome)
1) D-Galactose <=> alpha-D-Galactose (R10619, EC 5.1.3.3). Catalysed by aldose 1-epimerase: Daura_49085.
2) alpha-D-Galactose => alpha-D-Galactose 1-phosphate. ATP + alpha-D-Galactose <=> ADP + alpha-D-Galactose 1-phosphate (R01092, EC 2.7.1.6). Catalysed by galactokinase: galK (Daura_43855).
3) alpha-D-Galactose 1-phosphate + UDP-glucose <=> UDP-alpha-D-galactose + D-Glucose 1-phosphate. UDP-glucose + alpha-D-Galactose 1-phosphate <=> D-Glucose 1-phosphate + UDP-alpha-D-galactose (R00955, EC 2.7.7.12). Catalysed by UDPglucose--hexose-1-phosphate uridylyltransferase: galT (Daura_43850).
4) UDP-alpha-D-galactose <=> UDP-glucose. UDP-glucose <=> UDP-alpha-D-galactose (R00291, EC 5.1.3.2). Catalysed by UDP-glucose 4-epimerase: Daura_03305, galE (Daura_03390), galE (Daura_04310), galE (Daura_11910), galE (Daura_15900).

## Further reactions
D-Galactonate => 2-Dehydro-3-deoxy-D-galactonate. D-Galactonate <=> 2-Dehydro-3-deoxy-D-galactonate + H2O (R03033, EC 4.2.1.6). Catalysed by galactonate dehydratase: dgoD (Daura_22840).
2-Dehydro-3-deoxy-6-phospho-D-galactonate => D-Glyceraldehyde 3-phosphate. 2-Dehydro-3-deoxy-6-phospho-D-galactonate <=> Pyruvate + D-Glyceraldehyde 3-phosphate (R01064, EC 4.1.2.21). Catalysed by 2-dehydro-3-deoxyphosphogalactonate aldolase: Daura_19475.
D-Tagatose 6-phosphate <=> D-Tagatose 1,6-bisphosphate. D-Tagatose 6-phosphate + ATP <=> D-Tagatose 1,6-bisphosphate + ADP (R03236, EC 2.7.1.11). Catalysed by 6-phosphofructokinase 1: Daura_14395; ATP-dependent phosphofructokinase / diphosphate-dependent phosphofructokinase: Daura_42995.
D-Tagatose 6-phosphate <=> D-Tagatose 1,6-bisphosphate. CTP + D-Tagatose 6-phosphate <=> CDP + D-Tagatose 1,6-bisphosphate (R03237, EC 2.7.1.11). Catalysed by 6-phosphofructokinase 1: Daura_14395.
D-Tagatose 6-phosphate <=> D-Tagatose 1,6-bisphosphate. UTP + D-Tagatose 6-phosphate <=> UDP + D-Tagatose 1,6-bisphosphate (R03238, EC 2.7.1.11). Catalysed by 6-phosphofructokinase 1: Daura_14395.
D-Tagatose 6-phosphate <=> D-Tagatose 1,6-bisphosphate. ITP + D-Tagatose 6-phosphate <=> IDP + D-Tagatose 1,6-bisphosphate (R03239, EC 2.7.1.11). Catalysed by 6-phosphofructokinase 1: Daura_14395.
D-Galactose <=> D-Tagatose (R13545, EC 5.3.1.4). Catalysed by L-arabinose isomerase: araA (Daura_34210).
alpha-D-Glucose <=> alpha-D-Glucose 6-phosphate. ATP + alpha-D-Glucose <=> ADP + alpha-D-Glucose 6-phosphate (R01786, EC 2.7.1.2). Catalysed by glucokinase: Daura_02390, Daura_19155, Daura_35985, Daura_43060.
Galactan => D-Galactose. Galactan + H2O <=> D-Galactose + Galactan (R01105, EC 3.2.1.23). Catalysed by beta-galactosidase: Daura_22885, Daura_27855, Daura_37450.
alpha-D-Galactosyl-(1->3)-1D-myo-inositol <=> D-Galactose + myo-Inositol. alpha-D-Galactosyl-(1->3)-1D-myo-inositol + H2O <=> myo-Inositol + D-Galactose (R01194, EC 3.2.1.22). Catalysed by alpha-galactosidase: Daura_18655, Daura_32165, Daura_37430, Daura_43860.
Raffinose => Sucrose. Raffinose + H2O <=> D-Galactose + Sucrose (R01103, EC 3.2.1.22). Catalysed by alpha-galactosidase: Daura_18655, Daura_32165, Daura_37430, Daura_43860.
Sucrose => D-Glucose + D-Fructose. Sucrose + H2O <=> D-Fructose + D-Glucose (R00801, EC 3.2.1.20). Catalysed by alpha-glucosidase: Daura_04355, Daura_14015, Daura_14040, Daura_23725, Daura_45305, Daura_45430.
Melibiose => D-Galactose + D-Glucose. Melibiose + H2O <=> D-Galactose + D-Glucose (R01101, EC 3.2.1.22). Catalysed by alpha-galactosidase: Daura_18655, Daura_32165, Daura_37430, Daura_43860.
Stachyose => D-Galactose + Raffinose. Stachyose + H2O <=> Raffinose + D-Galactose (R03634, EC 3.2.1.22). Catalysed by alpha-galactosidase: Daura_18655, Daura_32165, Daura_37430, Daura_43860.
D-Gal alpha 1->6D-Gal alpha 1->6D-Glucose => Melibiose + D-Galactose. D-Gal alpha 1->6D-Gal alpha 1->6D-Glucose + H2O <=> D-Galactose + Melibiose (R05549, EC 3.2.1.22). Catalysed by alpha-galactosidase: Daura_18655, Daura_32165, Daura_37430, Daura_43860.
D-Glucose 1-phosphate <=> UDP-glucose. UTP + D-Glucose 1-phosphate <=> Diphosphate + UDP-glucose (R00289, EC 2.7.7.9). Catalysed by UTP--glucose-1-phosphate uridylyltransferase: Daura_03795.
D-Glucose 1-phosphate <=> alpha-D-Glucose 6-phosphate (R00959, EC 5.4.2.2). Catalysed by phosphoglucomutase: pgm (Daura_26000).
3-beta-D-Galactosyl-sn-glycerol <=> Glycerol + D-Galactose. 3-beta-D-Galactosyl-sn-glycerol + H2O <=> D-Galactose + Glycerol (R01104, EC 3.2.1.22). Catalysed by alpha-galactosidase: Daura_18655, Daura_32165, Daura_37430, Daura_43860.
Epimelibiose <=> D-Mannose + D-Galactose. Epimelibiose + H2O <=> D-Mannose + D-Galactose (R01329, EC 3.2.1.22). Catalysed by alpha-galactosidase: Daura_18655, Daura_32165, Daura_37430, Daura_43860.
Melibiitol <=> D-Sorbitol + D-Galactose. Melibiitol + H2O <=> D-Sorbitol + D-Galactose (R02926, EC 3.2.1.22). Catalysed by alpha-galactosidase: Daura_18655, Daura_32165, Daura_37430, Daura_43860.

## Modules complete in this genome
Galactose degradation, Leloir pathway, galactose => alpha-D-glucose-1P (M00632)
UDP-Gal biosynthesis, Gal => UDP-Gal (M00554)
